One subsystem of Ppolonicum (Penicillium-GEMs), a genome-scale metabolic model of Penicillium polonicum: 14 reactions and 22 genes.
The model file names no subsystems; reactions are grouped by the subsystem or pathway that their identifiers have in BiGG, VMH, KEGG or MetaCyc, so a group may be only a fragment of its pathway.

- ATP <=> cyclic-AMP + diphosphate in the CCO-CYTOSOL. no name ADENYLATECYC-ENZRXN, encoded by PENSP4T00000005565.
- H2O + cyclic-AMP => H+ + AMP in the CCO-CYTOSOL. no name ENZRXN0-6155, encoded by PENSP4T00000000089.
- GTP <=> cyclic-GMP + diphosphate in the CCO-CYTOSOL. no name GUANYLCYC-RXN, encoded by PENSP4T00000005565.
- cyclic-GMP + H2O => H+ + GMP in the CCO-CYTOSOL. no name _35-CYCLIC-GMP-PHOSPHODIESTERASE-RXN, encoded by PENSP4T00000000089.
- H2O + GDP <=> GMP + phosphate + H+ in the CCO-CYTOSOL. no name ENZRXN-21414, encoded by PENSP4T00000010573.
- H2O + ATP + wound RNA <=> phosphate + H+ + ADP + an unwound RNA in the CCO-CYTOSOL. no name ENZRXN0-8123, encoded by PENSP4T00000000444 or PENSP4T00000001705 or PENSP4T00000004256 or PENSP4T00000006427 or PENSP4T00000007139 or PENSP4T00000008576 or PENSP4T00000009392 or PENSP4T00000009525 or PENSP4T00000009663 or PENSP4T00000010076 or PENSP4T00000010709.
- ATP + an unfolded protein + H2O <=> ADP + H+ + phosphate + a protein in the CCO-CYTOSOL. no name RXN0-1061, encoded by PENSP4T00000010535.
- dGTP + H2O => dGMP + diphosphate + H+ in the CCO-CYTOSOL. no name RXN0-385, encoded by PENSP4T00000003556 or PENSP4T00000009751.
- ADP + H2O <=> phosphate + AMP + H+ in the CCO-CYTOSOL. no name ENZRXN-19615, encoded by PENSP4T00000000040.
- a nucleoside cyclic 3',5'-monophosphate + H2O => a nucleoside 5'-monophosphate + H+ in the CCO-CYTOSOL. no name _3.1.4.17-RXN, encoded by PENSP4T00000004140.
- IDP + ATP <=> ADP + ITP in the CCO-CYTOSOL. no name RXN-14120, encoded by PENSP4T00000010069.
- H2O + ITP <=> H+ + IMP + diphosphate in the CCO-CYTOSOL. no name ENZRXN0-7315, encoded by PENSP4T00000003556 or PENSP4T00000009751.
- a purine ribonucleoside + H2O => a purine base + D-ribofuranose in the CCO-CYTOSOL. no name ENZRXN-18868, encoded by PENSP4T00000002227.
- dGTP + H2O => 2'-deoxyguanosine + PPPi + H+ in the CCO-CYTOSOL. no name DGTPTRIPHYDRO-ENZRXN, encoded by PENSP4T00000003678.

Subsystem: Purine metabolism